One subsystem of EMBL GEMs Nocardiopsis chromatogenes YIM 90109, a genome-scale metabolic model of Nocardiopsis chromatogenes YIM 90109: 13 reactions and 21 genes.
The model file names no subsystems; reactions are grouped by the subsystem or pathway that their identifiers have in BiGG, VMH, KEGG or MetaCyc, so a group may be only a fragment of its pathway.

reaction | equation | compartment | EC | gene rule | PMID
Aspartate kinase | L-Aspartate + ATP <-> 4-Phospho-L-aspartate + ADP | cytosol | 2.7.2.4 | WP_026123701.1 | -
Aspartate-semialdehyde dehydrogenase | L-Aspartate 4-semialdehyde + NADP+ + Phosphate <-> 4-Phospho-L-aspartate + H+ + NADPH | cytosol | 1.2.1.11 | WP_017625835.1 | -
L-allo-threonine dehydrogenase | L-Allo-threonine + NADP+ <-> L-2-Amino-3-oxobutanoate + H+ + NADPH | cytosol | 1.1.1.381 | WP_017626690.1 | -
Homoserine dehydrogenase (NADPH) | L-Homoserine + NADP+ <-> L-Aspartate 4-semialdehyde + H+ + NADPH | cytosol | 1.1.1.3 | WP_017625037.1 | -
Dihydrodipicolinate synthase | L-Aspartate 4-semialdehyde + Pyruvate -> 2,3-Dihydrodipicolinate + H+ + 2 H2O | cytosol | - | WP_017624073.1 or WP_017626794.1 or WP_040728032.1 or WP_083939404.1 | -
Dihydrodipicolinate reductase (NADPH) | 2,3-Dihydrodipicolinate + H+ + NADPH -> NADP+ + 2,3,4,5-Tetrahydrodipicolinate | cytosol | 1.3.1.26 | WP_083939402.1 | -
Tetrahydrodipicolinate succinylase | H2O + Succinyl-CoA + 2,3,4,5-Tetrahydrodipicolinate -> CoA + N-Succinyl-2-L-amino-6-oxoheptanedioate | cytosol | 2.3.1.117 | WP_017627512.1 | -
Succinyldiaminopimelate transaminase | 2-Oxoglutarate + N-Succinyl-LL-2,6-diaminoheptanedioate <-> L-Glutamate + N-Succinyl-2-L-amino-6-oxoheptanedioate | cytosol | 2.6.1.17 | WP_017627514.1 or WP_083939659.1 | -
Homoserine kinase | ATP + L-Homoserine -> ADP + H+ + O-Phospho-L-homoserine | cytosol | 2.7.1.39 | WP_017625035.1 | -
Threonine synthase | H2O + O-Phospho-L-homoserine -> Phosphate + L-Threonine | cytosol | 4.2.3.1 | WP_017622724.1 or WP_083939544.1 | -
Succinyl-diaminopimelate desuccinylase | H2O + N-Succinyl-LL-2,6-diaminoheptanedioate -> LL-2,6-Diaminoheptanedioate + Succinate | cytosol | 3.5.1.18 | WP_017627511.1 or WP_026123156.1 | -
Diaminopimelate epimerase | LL-2,6-Diaminoheptanedioate <-> Meso-2,6-Diaminoheptanedioate | cytosol | 5.1.1.7 | WP_017627494.1 | -
Diaminopimelate decarboxylase | Meso-2,6-Diaminoheptanedioate + H+ -> CO2 + L-Lysine | cytosol | 4.1.1.20 | WP_017621982.1 or WP_017624910.1 or WP_026123565.1 | -

Subsystem: Threonine and Lysine Metabolism